A KEGG organism pathway
Organism: Nocardia gipuzkoensis (Prokaryotes > Bacteria > Actinomycetota > Nocardia)
The steps and any description are KEGG's general ones. This genome's genes are matched to them by orthology.
Only part of this genome's gene assignments is listed here.

Reactions
  L-Tyrosine <=> 3-(4-Hydroxyphenyl)pyruvate. L-Tyrosine + 2-Oxoglutarate <=> 3-(4-Hydroxyphenyl)pyruvate + L-Glutamate (R00734, EC 2.6.1.1, 2.6.1.9). Catalysed by aspartate aminotransferase: LTT66_13020; histidinol-phosphate aminotransferase: LTT66_01935, cobC (LTT66_03245), LTT66_10890, hisC (LTT66_13840).
  Prephenate => 3-(4-Hydroxyphenyl)pyruvate. Prephenate + NAD+ <=> 3-(4-Hydroxyphenyl)pyruvate + CO2 + NADH + H+ (R01728, EC 1.3.1.12). Catalysed by prephenate dehydrogenase: LTT66_13920.

The pathway described above: Novobiocin biosynthesis - Nocardia gipuzkoensis
KEGG pathway ngp00401
Class: Metabolism > Biosynthesis of other secondary metabolites
